Tetrahydrofolylpolyglutamate biosynthesis in Sordaria macrospora k-hell

Class: Cofactor biosynthesis. Proteins placed by automatic annotation (unreviewed entries).

Member: tetrahydrofolate synthase (EC 6.3.2.17). Genes: SMAC_01578 (F7VR80)
  (6S)-5,6,7,8-tetrahydrofolyl-(gamma-L-Glu)(n) + L-glutamate + ATP = (6S)-5,6,7,8-tetrahydrofolyl-(gamma-L-Glu)(n+1) + ADP + phosphate + H(+) [RHEA:10580]
Member: dihydrofolate synthase (EC 6.3.2.12). Genes: SMAC_04026 (F7W0M3)
  7,8-dihydropteroate + L-glutamate + ATP = 7,8-dihydrofolate + ADP + phosphate + H(+) [RHEA:23584]
Other members. Genes: SMAC_01580 (F7VR82)
